NAD de novo biosynthesis I (from aspartate)

Organism: Corchorus capsularis
Source: CcapsularisCyc enzyme list, placed on PMN pathways by enzyme name (computationally predicted pathway/genome database)

Identifier: PYRIDNUCSYN-PWY
Synonyms: nicotinamide adenine dinucleotide biosynthesis
Pathway class: NAD Biosynthesis
Evidence in the reference record: experimental

Summary (from the reference record of this pathway):
General background Nicotinamide adenine dinucleotide (NAD) and its phosphorylated derivative, nicotinamide adenine dinucleotide phosphate (NADP) are two of the most important coenzymes in redox reactions in the cell. Generally, NAD is involved in catabolic reactions, while NADP is involved in anabolic reactions. Because of the positive charge on the nitrogen atom in the nicotinamide ring, the oxidized forms of these compounds are often depicted as NAD+ and NADP+, respectively. Most oxidation reactions in cells are accomplished by the removal of hydrogen atoms. In reactions where NAD or NADP participate, two hydrogen atoms are typically removed from the substrate. During the reduction of NAD+ (or NADP+) the molecule acquires two electrons and one proton, while the second proton is released into the medium. Thus a typical reaction involving NAD is in the form: NAD+ + 2H -> NADH + H+ Additional roles for NAD in the cell have been suggested, including involvement in transcriptional regulation, longevity, and age-associated diseases. In yeast, it has been shown that NAD affects longevity and transcriptional silencing through the regulation of the Sir2p family of NAD-dependent deacetylases [PMID 12648681, 14724176]. NAD is synthesized via two major pathway families in both prokaryotic and eukaryotic systems; the de novo pathway, and the salvage pathway. About this pathway As a general rule, most prokaryotes utilize the aspartate de novo pathway, in which the nicotinate moiety of NAD is synthesized from aspartate [PMID 11153263], while in eukaryotes, the de novo pathway starts with tryptophan [PMID 12062417] (NAD de novo biosynthesis II (from tryptophan)). The first attempt to elucidate a procaryotic pathway to NAD was reported by Ortega and Brown in 1960 [PMID 13731310]. They implicated (incorrectly) glycerol and a dicarboxylic acid as precursors in the synthesis of the pyridine ring of NAD in E. coli. Subsequent work by Chandler et al. [PMID 4321550] established that L-aspartate is the dicarboxylic acid precursor. Suzuki et al., in 1973, established that the three carbon precursor is dihydroxyacetone phosphate (DHAP) and not glycerol [PMID 4351074]. In addition, Andreoli et al demonstrated that quinolinate was a key intermediate in this pathway [PMID 14013029]. Eventually it became clear that quinolinate is indeed a precursor, not only in this pathway, but in all known NAD biosynthetic pathways. In plants: In plants current evidence strongly supports the NAD biosynthetic route from L-aspartate. However, the finding of gene homologs encoding enzymes of the early steps in the kynurenine pathway (NAD de novo biosynthesis II (from tryptophan) in the genome sequence of rice (Oryza sativa) does not rule out this pathway in monocotyledones and remains to be further investigated [PMID 16698895] [PMID 14977569]. The genome of the dicotyledonous plant Arabidopsis thaliana contains homologs to all genes that encode enzymatic steps in the corresponding bacterial pathway (this pathway). Many of those homologous sequences are found in cDNA databases [PMID 14593172] which indicates their transcription and functional role as protein encoding genes. The first reaction is the conversion of L-aspartate to iminoaspartate catalyzed by the L-aspartate oxidase (AO). This enzyme has been partially purified from cotton [PMID 6338879]. The cDNA has also been isolated from Arabidopsis thaliana and its molecular function confirmed through functional complementation of L-aspartate oxidase deficient E. coli mutants (nadB-) [PMID 16698895]. It should be pointed out that the catalyzed reaction differs from the enzyme of the same name, assigned to EC 1.4.3.16, which deaminates L-aspartate forming oxaloacetate and NH3. Comparable to the L-aspartate oxidase of Arabidopsis thaliana the quinolinate synthase (QS) of this plant has been identified using a genomic approach. It could be demonstrated that the recombinant protein complemented quinolinate synthase deficient E. coli mutants (nadA-) as well as the embryo-lethal phenotype of the homozygous allele in Arabidopsis [PMID 16698895]. The third reaction in the early steps of NAD biosynthesis from L-aspartate is catalyzed by quinolinate phosphoribosyltransferase (QPRtase) which has been isolated and characterized from different plants [PMID 4422841] [PMID 11198422] [PMID 16698895]. The enzyme catalyzes the formation of nicotinate mononucleotide (NaMN) the first intermediate that is also a component of the NAD recycling cycle [PMID 16714307]. The activity of the last two enzymes of the pathway, nicotinic-acid mononucleotide adenylyltransferase (NaMN-AT) and NAD synthase (NAD-S) has been determined in tobacco. For Arabidopsis thaliana those enzymes have been shown to exist as homologs in the genome, each of them encoded by a single gene [PMID 16698895] [PMID 14977569] but their biochemical function remains to be confirmed.

Reaction steps:
1. L-aspartate + dioxygen => H+ + 2-iminosuccinate + hydrogen peroxide (EC 1.4.3.16; L-ASPARTATE-OXID-RXN)
   enzyme: L-aspartate oxidase, encoded by CCACVL1_12823
2. 2-iminosuccinate + glycerone phosphate => quinolinate + 2 H2O + phosphate (EC 2.5.1.72; QUINOLINATE-SYNTHA-RXN)
   enzyme: quinolinate synthase, encoded by CCACVL1_29455
3. 5-phospho-α-D-ribose 1-diphosphate + quinolinate + 2 H+ => β-nicotinate D-ribonucleotide + diphosphate + CO2 (EC 2.4.2.19; QUINOPRIBOTRANS-RXN)
   enzyme: quinolinate phosphoribosyltransferase (decarboxylating), encoded by CCACVL1_20126, CCACVL1_24035
4. β-nicotinate D-ribonucleotide + ATP + H+ => nicotinate adenine dinucleotide + diphosphate (EC 2.7.7.18; NICONUCADENYLYLTRAN-RXN)
   enzyme: nicotinate-mononucleotide adenylyltransferase, encoded by CCACVL1_11222
5. ammonium + ATP + nicotinate adenine dinucleotide => H+ + AMP + diphosphate + NAD+ (EC 6.3.1.5; NAD-SYNTH-NH3-RXN)
   no enzyme is linked to this step in the database
6. ATP + nicotinate adenine dinucleotide + L-glutamine + H2O => H+ + L-glutamate + AMP + diphosphate + NAD+ (EC 6.3.5.1; NAD-SYNTH-GLN-RXN)
   enzyme: NAD+ synthetase, glutamine dependent, encoded by CCACVL1_13399
   follows step 4

Genes (6): CCACVL1_12823, CCACVL1_29455, CCACVL1_20126, CCACVL1_24035, CCACVL1_11222, CCACVL1_13399
